Glycerophospholipid metabolism in Halomonas boliviensis LC1 (part 1 of 2)
Subsystem of EMBL GEMs Halomonas boliviensis LC1, a genome-scale metabolic model of Halomonas boliviensis LC1. It holds 169 reactions and 23 genes.
The model file names no subsystems; reactions are grouped by the subsystem or pathway that their identifiers have in BiGG, VMH, KEGG or MetaCyc, so a group may be only a fragment of its pathway.

- Dodecanoyl-ACP (n-C12:0ACP) + H+ + Phosphate => Acyl carrier protein + Dodecanoly-phosphate (n-C12:0) in the cytosol. Acyl-(acyl carrier protein):phosphate acyltransferase (C12:0), encoded by WP_007114758.1 and WP_040481615.1.
- Dodecanoly-phosphate (n-C12:0) + Glycerol 3-phosphate => 1-dodecanoyl-sn-glycerol 3-phosphate + H+ + Phosphate in the cytosol. Acyl-phosphate:glycerol-3-phosphate acyltransferase (C12:0), encoded by WP_007113643.1.
- 1-dodecanoyl-sn-glycerol 3-phosphate + Dodecanoyl-ACP (n-C12:0ACP) => Acyl carrier protein + 1,2-didodecanoyl-sn-glycerol 3-phosphate in the cytosol. 1-tetradecanoyl-sn-glycerol 3-phosphate O-acyltransferase (n-C12:0) (EC 2.3.1.51), encoded by WP_040479559.1.
- CTP + H+ + 1,2-didodecanoyl-sn-glycerol 3-phosphate => CDP-1,2-didodecanoylglycerol + Diphosphate in the cytosol. CDP-diacylglycerol synthetase (n-C12:0) (EC 2.7.7.41), encoded by WP_007111715.1.
- CDP-1,2-didodecanoylglycerol + Glycerol 3-phosphate => CMP + H+ + Phosphatidylglycerophosphate (didodecanoyl, n-C12:0) in the cytosol. Phosphatidylglycerol synthase (n-C12:0) (EC 2.7.8.5), encoded by WP_007113222.1.
- H2O + Phosphatidylglycerophosphate (didodecanoyl, n-C12:0) => Phosphatidylglycerol (didodecanoyl, n-C12:0) + Phosphate in the cytosol. Phosphatidylglycerol phosphate phosphatase (n-C14:0) (EC 3.1.3.27), encoded by WP_007113570.1 or WP_007114493.1.
- CDP-1,2-didodecanoylglycerol + L-Serine => CMP + H+ + Phosphatidylserine (didodecanoyl, n-C12:0) in the cytosol. Phosphatidylserine syntase (n-C12:0) (EC 2.7.8.8), encoded by WP_040480948.1.
- H+ + Phosphatidylserine (didodecanoyl, n-C12:0) => CO2 + Phosphatidylethanolamine (didodecanoyl, n-C12:0) in the cytosol. Phosphatidylserine decarboxylase (n-C12:0) (EC 4.1.1.65), encoded by WP_007114638.1.
- H2O + 1,2-didodecanoyl-sn-glycerol 3-phosphate => 1,2-Diacyl-sn-glycerol (didodecanoyl, n-C12:0) + Phosphate in the cytosol. Phosphatidate phosphatase (n-C12:0), no gene assigned.
- 1,2-Diacyl-sn-glycerol (didodecanoyl, n-C12:0) + ATP => ADP + H+ + 1,2-didodecanoyl-sn-glycerol 3-phosphate in the cytosol. Diacylglycerol kinase (n-C12:0), encoded by WP_007113878.1 or WP_040481366.1.
- Dodecanoly-phosphate (n-C12:0) + H2O => Dodecanoate (n-C12:0) + 2 H+ + Phosphate in the cytosol. Acylphosphatase (C12:0), encoded by WP_040481231.1.
- 2-Acyl-sn-glycero-3-phosphoethanolamine (n-C12:0) + ATP + Dodecanoate (n-C12:0) => AMP + Phosphatidylethanolamine (didodecanoyl, n-C12:0) + Diphosphate in the cytosol. 2-acyl-glycerophospho-ethanolamine acyltransferase (n-C12:0), encoded by WP_007111408.1.
- 2-Acyl-sn-glycero-3-phosphoglycerol (n-C12:0) + ATP + Dodecanoate (n-C12:0) => AMP + Phosphatidylglycerol (didodecanoyl, n-C12:0) + Diphosphate in the cytosol. 2-acyl-glycerophospho-glycerol acyltransferase (n-C12:0), encoded by WP_007111408.1.
- H+ + Myristoyl-ACP (n-C14:0ACP) + Phosphate => Acyl carrier protein + Tetradecanoyl-phosphate (n-C14:0) in the cytosol. Acyl-(acyl carrier protein):phosphate acyltransferase (C14:0), encoded by WP_007114758.1 and WP_040481615.1.
- Glycerol 3-phosphate + Tetradecanoyl-phosphate (n-C14:0) => 1-tetradecanoyl-sn-glycerol 3-phosphate + H+ + Phosphate in the cytosol. Acyl-phosphate:glycerol-3-phosphate acyltransferase (C14:0), encoded by WP_007113643.1.
- 1-tetradecanoyl-sn-glycerol 3-phosphate + Myristoyl-ACP (n-C14:0ACP) => Acyl carrier protein + 1,2-ditetradecanoyl-sn-glycerol 3-phosphate in the cytosol. 1-tetradecanoyl-sn-glycerol 3-phosphate O-acyltransferase (n-C14:0) (EC 2.3.1.51), encoded by WP_040479559.1.
- CTP + H+ + 1,2-ditetradecanoyl-sn-glycerol 3-phosphate => CDP-1,2-ditetradecanoylglycerol + Diphosphate in the cytosol. CDP-diacylglycerol synthetase (n-C14:0) (EC 2.7.7.41), encoded by WP_007111715.1.
- CDP-1,2-ditetradecanoylglycerol + Glycerol 3-phosphate => CMP + H+ + Phosphatidylglycerophosphate (ditetradecanoyl, n-C14:0) in the cytosol. Phosphatidylglycerol synthase (n-C14:0), encoded by WP_007113222.1.
- H2O + Phosphatidylglycerophosphate (ditetradecanoyl, n-C14:0) => Phosphatidylglycerol (ditetradecanoyl, n-C14:0) + Phosphate in the cytosol. Phosphatidylglycerol phosphate phosphatase (n-C14:0), encoded by WP_007113570.1 or WP_007114493.1.
- CDP-1,2-ditetradecanoylglycerol + L-Serine => CMP + H+ + Phosphatidylserine (ditetradecanoyl, n-C14:0) in the cytosol. Phosphatidylserine syntase (n-C14:0), no gene assigned.
- H+ + Phosphatidylserine (ditetradecanoyl, n-C14:0) => CO2 + Phosphatidylethanolamine (ditetradecanoyl, n-C14:0) in the cytosol. Phosphatidylserine decarboxylase (n-C14:0), no gene assigned.
- H2O + 1,2-ditetradecanoyl-sn-glycerol 3-phosphate => 1,2-Diacyl-sn-glycerol (ditetradecanoyl, n-C14:0) + Phosphate in the cytosol. Phosphatidate phosphatase (n-C14:0), no gene assigned.
- 1,2-Diacyl-sn-glycerol (ditetradecanoyl, n-C14:0) + ATP => ADP + H+ + 1,2-ditetradecanoyl-sn-glycerol 3-phosphate in the cytosol. Diacylglycerol kinase (n-C14:0), encoded by WP_007113878.1 or WP_040481366.1.
- H2O + Tetradecanoyl-phosphate (n-C14:0) => 2 H+ + Phosphate + Tetradecanoate (n-C14:0) in the cytosol. Acylphosphatase (C14:0), encoded by WP_040481231.1.
- 2-Acyl-sn-glycero-3-phosphoethanolamine (n-C14:0) + ATP + Tetradecanoate (n-C14:0) => AMP + Phosphatidylethanolamine (ditetradecanoyl, n-C14:0) + Diphosphate in the cytosol. 2-acyl-glycerophospho-ethanolamine acyltransferase (n-C14:0), encoded by WP_007111408.1.
- 2-Acyl-sn-glycero-3-phosphoglycerol (n-C14:0) + ATP + Tetradecanoate (n-C14:0) => AMP + Phosphatidylglycerol (ditetradecanoyl, n-C14:0) + Diphosphate in the cytosol. 2-acyl-glycerophospho-glycerol acyltransferase (n-C14:0), encoded by WP_007111408.1.
- H+ + Phosphate + Cis-tetradec-7-enoyl-[acyl-carrier protein] (n-C14:1) => Acyl carrier protein + Tetradecanoyl-phosphate (n-C14:1) in the cytosol. Acyl-(acyl carrier protein):phosphate acyltransferase (C14:1), encoded by WP_007114758.1 and WP_040481615.1.
- Glycerol 3-phosphate + Tetradecanoyl-phosphate (n-C14:1) => 1-tetradec-7-enoyl-sn-glycerol 3-phosphate + H+ + Phosphate in the cytosol. Acyl-phosphate:glycerol-3-phosphate acyltransferase (C14:1), encoded by WP_007113643.1.
- 1-tetradec-7-enoyl-sn-glycerol 3-phosphate + Cis-tetradec-7-enoyl-[acyl-carrier protein] (n-C14:1) => Acyl carrier protein + 1,2-ditetradec-7-enoyl-sn-glycerol 3-phosphate in the cytosol. 1-tetradec-7-enoyl-sn-glycerol 3-phosphate O-acyltransferase (n-C14:1) (EC 2.3.1.51), encoded by WP_040479559.1.
- CTP + H+ + 1,2-ditetradec-7-enoyl-sn-glycerol 3-phosphate => CDP-1,2-ditetradec-7-enoylglycerol + Diphosphate in the cytosol. CDP-diacylglycerol synthetase (n-C14:1) (EC 2.7.7.41), encoded by WP_007111715.1.
- CDP-1,2-ditetradec-7-enoylglycerol + Glycerol 3-phosphate => CMP + H+ + Phosphatidylglycerophosphate (ditetradec-7-enoyl, n-C14:1) in the cytosol. Phosphatidylglycerol synthase (n-C14:1), encoded by WP_007113222.1.
- H2O + Phosphatidylglycerophosphate (ditetradec-7-enoyl, n-C14:1) => Phosphatidylglycerol (ditetradec-7-enoyl, n-C14:1) + Phosphate in the cytosol. Phosphatidylglycerol phosphate phosphatase (n-C14:1), encoded by WP_007113570.1 or WP_007114493.1.
- CDP-1,2-ditetradec-7-enoylglycerol + L-Serine => CMP + H+ + Phosphatidylserine (ditetradec-7-enoyl, n-C14:1) in the cytosol. Phosphatidylserine syntase (n-C14:1), no gene assigned.
- H+ + Phosphatidylserine (ditetradec-7-enoyl, n-C14:1) => CO2 + Phosphatidylethanolamine (ditetradec-7-enoyl, n-C14:1) in the cytosol. Phosphatidylserine decarboxylase (n-C14:1), no gene assigned.
- H2O + 1,2-ditetradec-7-enoyl-sn-glycerol 3-phosphate => 1,2-Diacyl-sn-glycerol (ditetradec-7-enoyl, n-C14:1) + Phosphate in the cytosol. Phosphatidate phosphatase (n-C14:1), no gene assigned.
- 1,2-Diacyl-sn-glycerol (ditetradec-7-enoyl, n-C14:1) + ATP => ADP + H+ + 1,2-ditetradec-7-enoyl-sn-glycerol 3-phosphate in the cytosol. Diacylglycerol kinase (n-C14:1), encoded by WP_007113878.1 or WP_040481366.1.
- H2O + Tetradecanoyl-phosphate (n-C14:1) => 2 H+ + Phosphate + Tetradecenoate (n-C14:1) in the cytosol. Acylphosphatase (C14:1), encoded by WP_040481231.1.
- 2-Acyl-sn-glycero-3-phosphoethanolamine (n-C14:1) + ATP + Tetradecenoate (n-C14:1) => AMP + Phosphatidylethanolamine (ditetradec-7-enoyl, n-C14:1) + Diphosphate in the cytosol. 2-acyl-glycerophospho-ethanolamine acyltransferase (n-C14:1), encoded by WP_007111408.1.
- 2-Acyl-sn-glycero-3-phosphoglycerol (n-C14:1) + ATP + Tetradecenoate (n-C14:1) => AMP + Phosphatidylglycerol (ditetradec-7-enoyl, n-C14:1) + Diphosphate in the cytosol. 2-acyl-glycerophospho-glycerol acyltransferase (n-C14:1), encoded by WP_007111408.1.
- H+ + Palmitoyl-ACP (n-C16:0ACP) + Phosphate => Acyl carrier protein + Hexadecanoyl-phosphate (n-C16:0) in the cytosol. Acyl-(acyl carrier protein):phosphate acyltransferase (C16:0), encoded by WP_007114758.1 and WP_040481615.1.
- Glycerol 3-phosphate + Hexadecanoyl-phosphate (n-C16:0) => 1-hexadecanoyl-sn-glycerol 3-phosphate + H+ + Phosphate in the cytosol. Acyl-phosphate:glycerol-3-phosphate acyltransferase (C16:0), encoded by WP_007113643.1.
- 1-hexadecanoyl-sn-glycerol 3-phosphate + Palmitoyl-ACP (n-C16:0ACP) => Acyl carrier protein + 1,2-dihexadecanoyl-sn-glycerol 3-phosphate in the cytosol. 1-hexadecanoyl-sn-glycerol 3-phosphate O-acyltransferase (n-C16:0) (EC 2.3.1.51), encoded by WP_040479559.1.
- CTP + H+ + 1,2-dihexadecanoyl-sn-glycerol 3-phosphate => CDP-1,2-dihexadecanoylglycerol + Diphosphate in the cytosol. CDP-diacylglycerol synthetase (n-C16:0) (EC 2.7.7.41), encoded by WP_007111715.1.
- CDP-1,2-dihexadecanoylglycerol + Glycerol 3-phosphate => CMP + H+ + Phosphatidylglycerophosphate (dihexadecanoyl, n-C16:0) in the cytosol. Phosphatidylglycerol synthase (n-C16:0) (EC 2.7.8.5), encoded by WP_007113222.1.
- H2O + Phosphatidylglycerophosphate (dihexadecanoyl, n-C16:0) => Phosphatidylglycerol (dihexadecanoyl, n-C16:0) + Phosphate in the cytosol. Phosphatidylglycerol phosphate phosphatase (n-C16:0) (EC 3.1.3.27), encoded by WP_007113570.1 or WP_007114493.1.
- CDP-1,2-dihexadecanoylglycerol + L-Serine => CMP + H+ + Phosphatidylserine (dihexadecanoyl, n-C16:0) in the cytosol. Phosphatidylserine syntase (n-C16:0) (EC 2.7.8.8), encoded by WP_040480948.1.
- H+ + Phosphatidylserine (dihexadecanoyl, n-C16:0) => CO2 + Phosphatidylethanolamine (dihexadecanoyl, n-C16:0) in the cytosol. Phosphatidylserine decarboxylase (n-C16:0) (EC 4.1.1.65), encoded by WP_007114638.1.
- H2O + 1,2-dihexadecanoyl-sn-glycerol 3-phosphate => 1,2-Diacyl-sn-glycerol (dihexadecanoyl, n-C16:0) + Phosphate in the cytosol. Phosphatidate phosphatase (n-C16:0) (EC 3.1.3.4), no gene assigned.
- 1,2-Diacyl-sn-glycerol (dihexadecanoyl, n-C16:0) + ATP => ADP + H+ + 1,2-dihexadecanoyl-sn-glycerol 3-phosphate in the cytosol. Diacylglycerol kinase (n-C16:0) (EC 2.7.1.107), encoded by WP_007113878.1 or WP_040481366.1.
- H2O + Hexadecanoyl-phosphate (n-C16:0) => 2 H+ + Hexadecanoate (n-C16:0) + Phosphate in the cytosol. Acylphosphatase (C16:0), encoded by WP_040481231.1.
- 2-Acyl-sn-glycero-3-phosphoethanolamine (n-C16:0) + ATP + Hexadecanoate (n-C16:0) => AMP + Phosphatidylethanolamine (dihexadecanoyl, n-C16:0) + Diphosphate in the cytosol. 2-acyl-glycerophospho-ethanolamine acyltransferase (n-C16:0) (EC 2.3.1.40), encoded by WP_007111408.1.
- 2-Acyl-sn-glycero-3-phosphoglycerol (n-C16:0) + ATP + Hexadecanoate (n-C16:0) => AMP + Phosphatidylglycerol (dihexadecanoyl, n-C16:0) + Diphosphate in the cytosol. 2-acyl-glycerophospho-glycerol acyltransferase (n-C16:0), encoded by WP_007111408.1.
- H+ + Cis-hexadec-9-enoyl-[acyl-carrier protein] (n-C16:1) + Phosphate => Acyl carrier protein + Hexadecanoyl-phosphate (n-C16:1) in the cytosol. Acyl-(acyl carrier protein):phosphate acyltransferase (C16:1), encoded by WP_007114758.1 and WP_040481615.1.
- Glycerol 3-phosphate + Hexadecanoyl-phosphate (n-C16:1) => 1-hexadec-9-enoyl-sn-glycerol 3-phosphate + H+ + Phosphate in the cytosol. Acyl-phosphate:glycerol-3-phosphate acyltransferase (C16:1), encoded by WP_007113643.1.
- 1-hexadec-9-enoyl-sn-glycerol 3-phosphate + Cis-hexadec-9-enoyl-[acyl-carrier protein] (n-C16:1) => Acyl carrier protein + 1,2-dihexadec-9-enoyl-sn-glycerol 3-phosphate in the cytosol. 1-hexadec-7-enoyl-sn-glycerol 3-phosphate O-acyltransferase (n-C16:1) (EC 2.3.1.51), encoded by WP_040479559.1.
- CTP + H+ + 1,2-dihexadec-9-enoyl-sn-glycerol 3-phosphate => CDP-1,2-dihexadec-9-enoylglycerol + Diphosphate in the cytosol. CDP-diacylglycerol synthetase (n-C16:1) (EC 2.7.7.41), encoded by WP_007111715.1.
- CDP-1,2-dihexadec-9-enoylglycerol + Glycerol 3-phosphate => CMP + H+ + Phosphatidylglycerophosphate (dihexadec-9-enoyl, n-C16:1) in the cytosol. Phosphatidylglycerol synthase (n-C16:1) (EC 2.7.8.5), encoded by WP_007113222.1.
- H2O + Phosphatidylglycerophosphate (dihexadec-9-enoyl, n-C16:1) => Phosphatidylglycerol (dihexadec-9-enoyl, n-C16:1) + Phosphate in the cytosol. Phosphatidylglycerol phosphate phosphatase (n-C16:1) (EC 3.1.3.27), encoded by WP_007113570.1 or WP_007114493.1.
- CDP-1,2-dihexadec-9-enoylglycerol + L-Serine => CMP + H+ + Phosphatidylserine (dihexadec-9-enoyl, n-C16:1) in the cytosol. Phosphatidylserine syntase (n-C16:1) (EC 2.7.8.8), encoded by WP_040480948.1.
- H+ + Phosphatidylserine (dihexadec-9-enoyl, n-C16:1) => CO2 + Phosphatidylethanolamine (dihexadec-9enoyl, n-C16:1) in the cytosol. Phosphatidylserine decarboxylase (n-C16:1) (EC 4.1.1.65), encoded by WP_007114638.1.
- H2O + Hexadecanoyl-phosphate (n-C16:1) => 2 H+ + Hexadecenoate (n-C16:1) + Phosphate in the cytosol. Acylphosphatase (C16:1), encoded by WP_040481231.1.
- 2-Acyl-sn-glycero-3-phosphoethanolamine (n-C16:1) + ATP + Hexadecenoate (n-C16:1) => AMP + Phosphatidylethanolamine (dihexadec-9enoyl, n-C16:1) + Diphosphate in the cytosol. 2-acyl-glycerophospho-ethanolamine acyltransferase (n-C16:1), encoded by WP_007111408.1.
- 2-Acyl-sn-glycero-3-phosphoglycerol (n-C16:1) + ATP + Hexadecenoate (n-C16:1) => AMP + Phosphatidylglycerol (dihexadec-9-enoyl, n-C16:1) + Diphosphate in the cytosol. 2-acyl-glycerophospho-glycerol acyltransferase (n-C16:1), encoded by WP_007111408.1.
- H+ + Octadecanoyl-ACP (n-C18:0ACP) + Phosphate => Acyl carrier protein + Octadecanoyl-phosphate (n-C18:0) in the cytosol. Acyl-(acyl carrier protein):phosphate acyltransferase (C18:0), encoded by WP_007114758.1 and WP_040481615.1.
- Glycerol 3-phosphate + Octadecanoyl-phosphate (n-C18:0) => 1-octadecanoyl-sn-glycerol 3-phosphate + H+ + Phosphate in the cytosol. Acyl-phosphate:glycerol-3-phosphate acyltransferase (C18:0), encoded by WP_007113643.1.
- 1-octadecanoyl-sn-glycerol 3-phosphate + Octadecanoyl-ACP (n-C18:0ACP) => Acyl carrier protein + 1,2-dioctadecanoyl-sn-glycerol 3-phosphate in the cytosol. 1-octadecanoyl-sn-glycerol 3-phosphate O-acyltransferase (n-C18:0) (EC 2.3.1.51), encoded by WP_040479559.1.
- CTP + H+ + 1,2-dioctadecanoyl-sn-glycerol 3-phosphate => CDP-1,2-dioctadecanoylglycerol + Diphosphate in the cytosol. CDP-diacylglycerol synthetase (n-C18:0) (EC 2.7.7.41), encoded by WP_007111715.1.
- CDP-1,2-dioctadecanoylglycerol + Glycerol 3-phosphate => CMP + H+ + Phosphatidylglycerophosphate (dioctadecanoyl, n-C18:0) in the cytosol. Phosphatidylglycerol synthase (n-C18:0) (EC 2.7.8.5), encoded by WP_007113222.1.
- H2O + Phosphatidylglycerophosphate (dioctadecanoyl, n-C18:0) => Phosphatidylglycerol (dioctadecanoyl, n-C18:0) + Phosphate in the cytosol. Phosphatidylglycerol phosphate phosphatase (n-C18:0) (EC 3.1.3.27), encoded by WP_007113570.1 or WP_007114493.1.
- CDP-1,2-dioctadecanoylglycerol + L-Serine => CMP + H+ + Phosphatidylserine (dioctadecanoyl, n-C18:0) in the cytosol. Phosphatidylserine syntase (n-C18:0) (EC 2.7.8.8), encoded by WP_040480948.1.
- H+ + Phosphatidylserine (dioctadecanoyl, n-C18:0) => CO2 + Phosphatidylethanolamine (dioctadecanoyl, n-C18:0) in the cytosol. Phosphatidylserine decarboxylase (n-C18:0) (EC 4.1.1.65), encoded by WP_007114638.1.
- H2O + 1,2-dioctadecanoyl-sn-glycerol 3-phosphate => 1,2-Diacyl-sn-glycerol (dioctadecanoyl, n-C18:0) + Phosphate in the cytosol. Phosphatidate phosphatase (n-C18:0), no gene assigned.
- 1,2-Diacyl-sn-glycerol (dioctadecanoyl, n-C18:0) + ATP => ADP + H+ + 1,2-dioctadecanoyl-sn-glycerol 3-phosphate in the cytosol. Diacylglycerol kinase (n-C18:0), encoded by WP_007113878.1 or WP_040481366.1.
- H2O + Octadecanoyl-phosphate (n-C18:0) => 2 H+ + Octadecanoate (n-C18:0) + Phosphate in the cytosol. Acylphosphatase (C18:0), encoded by WP_040481231.1.
- 2-Acyl-sn-glycero-3-phosphoethanolamine (n-C18:0) + ATP + Octadecanoate (n-C18:0) => AMP + Phosphatidylethanolamine (dioctadecanoyl, n-C18:0) + Diphosphate in the cytosol. 2-acyl-glycerophospho-ethanolamine acyltransferase (n-C18:0) (EC 2.3.1.40), encoded by WP_007111408.1.
- 2-Acyl-sn-glycero-3-phosphoglycerol (n-C18:0) + ATP + Octadecanoate (n-C18:0) => AMP + Phosphatidylglycerol (dioctadecanoyl, n-C18:0) + Diphosphate in the cytosol. 2-acyl-glycerophospho-glycerol acyltransferase (n-C18:0), encoded by WP_007111408.1.
- H+ + Cis-octadec-11-enoyl-[acyl-carrier protein] (n-C18:1) + Phosphate => Acyl carrier protein + Octadecanoyl-phosphate (n-C18:1) in the cytosol. Acyl-(acyl carrier protein):phosphate acyltransferase (C18:1), encoded by WP_007114758.1 and WP_040481615.1.
- Glycerol 3-phosphate + Octadecanoyl-phosphate (n-C18:1) => 1-octadec-11-enoyl-sn-glycerol 3-phosphate + H+ + Phosphate in the cytosol. Acyl-phosphate:glycerol-3-phosphate acyltransferase (C18:1), encoded by WP_007113643.1.
- 1-octadec-11-enoyl-sn-glycerol 3-phosphate + Cis-octadec-11-enoyl-[acyl-carrier protein] (n-C18:1) => Acyl carrier protein + 1,2-dioctadec-11-enoyl-sn-glycerol 3-phosphate in the cytosol. 1-octadec-7-enoyl-sn-glycerol 3-phosphate O-acyltransferase (n-C18:1) (EC 2.3.1.51), encoded by WP_040479559.1.
- CTP + H+ + 1,2-dioctadec-11-enoyl-sn-glycerol 3-phosphate => CDP-1,2-dioctadec-11-enoylglycerol + Diphosphate in the cytosol. CDP-diacylglycerol synthetase (n-C18:1) (EC 2.7.7.41), encoded by WP_007111715.1.
- CDP-1,2-dioctadec-11-enoylglycerol + Glycerol 3-phosphate => CMP + H+ + Phosphatidylglycerophosphate (dioctadec-11-enoyl, n-C18:1) in the cytosol. Phosphatidylglycerol synthase (n-C18:1) (EC 2.7.8.5), encoded by WP_007113222.1.
- H2O + Phosphatidylglycerophosphate (dioctadec-11-enoyl, n-C18:1) => Phosphatidylglycerol (dioctadec-11-enoyl, n-C18:1) + Phosphate in the cytosol. Phosphatidylglycerol phosphate phosphatase (n-C18:1) (EC 3.1.3.27), encoded by WP_007113570.1 or WP_007114493.1.
- CDP-1,2-dioctadec-11-enoylglycerol + L-Serine => CMP + H+ + Phosphatidylserine (dioctadec-11-enoyl, n-C18:1) in the cytosol. Phosphatidylserine syntase (n-C18:1) (EC 2.7.8.8), encoded by WP_040480948.1.
- H+ + Phosphatidylserine (dioctadec-11-enoyl, n-C18:1) => CO2 + Phosphatidylethanolamine (dioctadec-11-enoyl, n-C18:1) in the cytosol. Phosphatidylserine decarboxylase (n-C18:1) (EC 4.1.1.65), encoded by WP_007114638.1.
- H2O + Octadecanoyl-phosphate (n-C18:1) => 2 H+ + Octadecenoate (n-C18:1) + Phosphate in the cytosol. Acylphosphatase (C18:1), encoded by WP_040481231.1.
- 2-Acyl-sn-glycero-3-phosphoethanolamine (n-C18:1) + ATP + Octadecenoate (n-C18:1) => AMP + Phosphatidylethanolamine (dioctadec-11-enoyl, n-C18:1) + Diphosphate in the cytosol. 2-acyl-glycerophospho-ethanolamine acyltransferase (n-C18:1), encoded by WP_007111408.1.
- 2-Acyl-sn-glycero-3-phosphoglycerol (n-C18:1) + ATP + Octadecenoate (n-C18:1) => AMP + Phosphatidylglycerol (dioctadec-11-enoyl, n-C18:1) + Diphosphate in the cytosol. 2-acyl-glycerophospho-glycerol acyltransferase (n-C18:1), encoded by WP_007111408.1.
- 1,2-Diacyl-sn-glycerol (dihexadec-9-enoyl, n-C16:1) + ATP => ADP + H+ + 1,2-dihexadec-9-enoyl-sn-glycerol 3-phosphate in the cytosol. Diacylglycerol kinase (n-C16:1), encoded by WP_007113878.1 or WP_040481366.1.